One subsystem of EMBL GEMs Pseudomonas caeni DSM 24390, a genome-scale metabolic model of Pseudomonas caeni DSM 24390: 3 reactions and 1 gene.
The model file names no subsystems; reactions are grouped by the subsystem or pathway that their identifiers have in BiGG, VMH, KEGG or MetaCyc, so a group may be only a fragment of its pathway.

reaction | equation | compartment | EC | gene rule | PMID
4 hydroxyphenylacetate 3 monooxygenase nadh | H+ + Nicotinamide adenine dinucleotide - reduced + O2 + 4-Hydroxyphenylacetate => H2O + Nicotinamide adenine dinucleotide + 3-4-Dihydroxyphenylacetate | cytosol | 1.14.14.9 | - | -
3 4 dihydroxyphenylacetate 2 3 dioxygenase | O2 + 3-4-Dihydroxyphenylacetate => H+ + 2-Hydroxy-5-carboxymethylmuconate-Semialdehyde | cytosol | 1.13.11.15 | - | -
5 carboxy 2 oxohept 3 enedioate decarboxylation | H+ + 5-Carboxy-2-oxohept-3-enedioate => CO2 + 2-Hydroxyhepta-2-4-dienedioate | cytosol | - | WP_022966935.1 | -

Subsystem: 4 hydroxyphenylacetate catabolism